SAP130: predicted functional interactions
Reactome functional interaction network. Organism: Homo sapiens.

- SAP130 has a predicted functional interaction (classifier score) with ARID4A (0.94), BCL11A (0.91), BPTF (0.94), BRMS1L (0.96), CIC (0.91), EED (0.91), FOXK1 (0.88), FOXK2 (0.89), GATAD1 (0.88), GATAD2B (0.92), ING1 (0.92), ING2 (0.92), MAX (0.88), MBD2 (0.93), MBD3 (0.91), MTA2 (0.92), MXD1 (0.95), MXD3 (0.91), NANOG (0.91), PRDM5 (0.91), RBBP7 (0.91), SIN3B (0.96), TAF3 (0.91), ZNF219 (0.94).